NEFH: predicted functional interactions
Reactome functional interaction network. Organism: Homo sapiens.

NEFH has a predicted functional interaction (classifier score) with NEFL (0.96), NEFM (0.96).